One subsystem of AGORA2 Eggerthella lenta AB8n2, a genome-scale metabolic model of Eggerthella lenta AB8n2, version 2.01: 9 reactions and 24 genes.

1. 2-Hydroxybutyrate:NAD+ Oxidoreductase, EC 1.1.1.27
   2-Hydroxybutyrate + Nicotinamide adenine dinucleotide <-> 2-Oxobutanoate + proton + Nicotinamide adenine dinucleotide - reduced  (cytosol)
   Genes: Eggerthella_lenta_AB8n2.CDS.1456_CDS or Eggerthella_lenta_AB8n2.CDS.1456

2. Acetoacetyl Coenzyme A:Acetate Coa-Transferase, EC 6.2.1.16
   Acetoacetate + ATP + Coenzyme A -> Acetoacetyl-CoA + AMP + Diphosphate  (cytosol)
   Genes: unknown gene and (Eggerthella_lenta_AB8n2.CDS.2522 or Eggerthella_lenta_AB8n2.CDS.1765_CDS or Eggerthella_lenta_AB8n2.CDS.1765 or Eggerthella_lenta_AB8n2.CDS.1123_CDS or Eggerthella_lenta_AB8n2.CDS.1123 or Eggerthella_lenta_AB8n2.CDS.2807 or Eggerthella_lenta_AB8n2.CDS.2522_CDS or Eggerthella_lenta_AB8n2.CDS.2807_CDS)

3. methylmalonyl-CoA epimerase, EC 5.1.99.1
   (R)-methylmalonyl-CoA(5-) <-> (S)-methylmalonyl-CoA(5-)  (cytosol)
   Genes: Eggerthella_lenta_AB8n2.CDS.1940 or Eggerthella_lenta_AB8n2.CDS.1940_CDS

4. S 2 Methyl 3 oxopropanoyl CoA pyruvate carboxyltransferase
   (S)-methylmalonyl-CoA(5-) + Pyruvate <-> Oxaloacetate + Propanoyl-CoA  (cytosol)
   Genes: Eggerthella_lenta_AB8n2.CDS.2154_CDS or Eggerthella_lenta_AB8n2.CDS.2154

5. Malonyl CoA pyruvate carboxytransferase
   Malonyl-CoA + Pyruvate <-> Acetyl-CoA + Oxaloacetate  (cytosol)
   Genes: Eggerthella_lenta_AB8n2.CDS.2154_CDS or Eggerthella_lenta_AB8n2.CDS.2154

6. Phosphate acetyltransferase, EC 2.3.1.8
   hydrogenphosphate + Propanoyl-CoA -> Coenzyme A + Propanoyl phosphate  (cytosol)
   Genes: Eggerthella_lenta_AB8n2.CDS.2098 or Eggerthella_lenta_AB8n2.CDS.2098_CDS

7. Propionate kinase, EC 2.7.2.1
   ADP + Propanoyl phosphate <-> ATP + Propionate  (cytosol)
   Genes: Eggerthella_lenta_AB8n2.CDS.2097_CDS or Eggerthella_lenta_AB8n2.CDS.2097

8. Acetate Coenzyme A Ligase (ADP-Forming), EC 6.2.1.13
   ATP + Coenzyme A + Propionate -> ADP + hydrogenphosphate + Propanoyl-CoA  (cytosol)
   Genes: unknown gene and (Eggerthella_lenta_AB8n2.CDS.1036 or Eggerthella_lenta_AB8n2.CDS.1036_CDS or Eggerthella_lenta_AB8n2.CDS.2120 or Eggerthella_lenta_AB8n2.CDS.2120_CDS)

9. 3-Oxopropanoate:NADP+ oxidoreductase (decarboxylating, CoA-acetylating)
   Coenzyme A + 3-oxopropanoate + Nicotinamide adenine dinucleotide phosphate <-> proton + Malonyl-CoA + Nicotinamide adenine dinucleotide phosphate - reduced  (cytosol)
   Genes: Eggerthella_lenta_AB8n2.CDS.658_CDS or Eggerthella_lenta_AB8n2.CDS.658

Subsystem: Propanoate metabolism